# Amino sugar and nucleotide sugar metabolism - Galdieria sulphuraria
KEGG pathway gsl00520
Organism: Galdieria sulphuraria (Eukaryotes > Plants > Red algae > Bangiophyceae)
Derived from the reference map by orthology, which does not show that the pathway is active here.
Class: Metabolism > Glycan biosynthesis and metabolism

[UDP-Glc biosynthesis, Glc => UDP-Glc (module M00549, complete in this genome)]
1) alpha-D-Glucose => alpha-D-Glucose 6-phosphate. ATP + alpha-D-Glucose <=> ADP + alpha-D-Glucose 6-phosphate (R01786, EC 2.7.1.2). Catalysed by glucokinase: Gasu_04750.
2) alpha-D-Glucose 6-phosphate <=> D-Glucose 1-phosphate. D-Glucose 1-phosphate <=> alpha-D-Glucose 6-phosphate (R00959, EC 5.4.2.2). Catalysed by phosphoglucomutase: Gasu_08170, Gasu_46280; phosphoglucomutase / phosphopentomutase: Gasu_28550.
3) D-Glucose 1-phosphate <=> UDP-glucose. UTP + D-Glucose 1-phosphate <=> Diphosphate + UDP-glucose (R00289, EC 2.7.7.9). Catalysed by UTP--glucose-1-phosphate uridylyltransferase: Gasu_00860.

[GDP-Man biosynthesis, Fru-6P => GDP-Man (module M01000, complete in this genome)]
1) D-Fructose 6-phosphate <=> D-Mannose 6-phosphate. D-Mannose 6-phosphate <=> D-Fructose 6-phosphate (R00772, EC 5.3.1.8). Catalysed by mannose-6-phosphate isomerase: Gasu_38450.
2) D-Mannose 6-phosphate <=> D-Mannose 1-phosphate (R01818, EC 5.4.2.8). Catalysed by phosphomannomutase: Gasu_47860.
3) D-Mannose 1-phosphate <=> GDP-mannose. GTP + D-Mannose 1-phosphate <=> Diphosphate + GDP-mannose (R00885, EC 2.7.7.13). Catalysed by mannose-1-phosphate guanylyltransferase: Gasu_21890, Gasu_27870.

[UDP-Gal biosynthesis, Gal => UDP-Gal (module M00554, complete in this genome)]
1) alpha-D-Galactose => alpha-D-Galactose 1-phosphate. ATP + alpha-D-Galactose <=> ADP + alpha-D-Galactose 1-phosphate (R01092, EC 2.7.1.6). Catalysed by galactokinase: Gasu_09360.
2) alpha-D-Galactose 1-phosphate <=> UDP-alpha-D-galactose. UDP-glucose + alpha-D-Galactose 1-phosphate <=> D-Glucose 1-phosphate + UDP-alpha-D-galactose (R00955, EC 2.7.7.12). Catalysed by UDPglucose--hexose-1-phosphate uridylyltransferase: Gasu_52840.

[UDP-GlcA/GalA biosynthesis, UDP-Glc => UDP-GlcA => UDP-GalA (module M00999, complete in this genome)]
1) UDP-glucose => UDP-glucuronate. UDP-glucose + H2O + 2 NAD+ <=> UDP-glucuronate + 2 NADH + 2 H+ (R00286, EC 1.1.1.22). Catalysed by UDPglucose 6-dehydrogenase: Gasu_18430, Gasu_50150, Gasu_58190.
2) UDP-glucuronate <=> UDP-D-galacturonate (R01385, EC 5.1.3.6). Catalysed by UDP-glucuronate 4-epimerase: Gasu_34330.

[UDP-GlcNAc biosynthesis, eukaryotes, Fru-6P => UDP-GlcNAc (module M00892, partly present)]
1) D-Fructose 6-phosphate => D-Glucosamine 6-phosphate. L-Glutamine + D-Fructose 6-phosphate <=> L-Glutamate + D-Glucosamine 6-phosphate (R00768, EC 2.6.1.16). Catalysed by glutamine---fructose-6-phosphate transaminase (isomerizing): Gasu_04660.
2) D-Glucosamine 6-phosphate => N-Acetyl-D-glucosamine 6-phosphate. Acetyl-CoA + D-Glucosamine 6-phosphate <=> CoA + N-Acetyl-D-glucosamine 6-phosphate (R02058, EC 2.3.1.4). Catalysed by glucosamine-phosphate N-acetyltransferase: Gasu_43710.
3) N-Acetyl-D-glucosamine 6-phosphate <=> N-Acetyl-alpha-D-glucosamine 1-phosphate (R08193, EC 5.4.2.3). Catalysed by phosphoacetylglucosamine mutase: Gasu_42510.
4) N-Acetyl-alpha-D-glucosamine 1-phosphate => UDP-N-acetyl-alpha-D-glucosamine. Reaction R00416. No gene is listed for this step.

[Further reactions]
* UDP-glucuronate => UDP-D-xylose. UDP-glucuronate <=> UDP-D-xylose + CO2 (R01384, EC 4.1.1.35). Catalysed by UDP-glucuronate decarboxylase: Gasu_46450, Gasu_59080.
* UDP-glucose <=> UDP-alpha-D-galactose (R00291, EC 5.1.3.2). Catalysed by UDP-glucose 4-epimerase: Gasu_12030.
* D-Glucuronate => D-Glucuronate 1-phosphate. ATP + D-Glucuronate <=> ADP + D-Glucuronate 1-phosphate (R01476, EC 2.7.1.43). Catalysed by glucuronokinase: Gasu_33990.
* alpha-D-Glucose 6-phosphate <=> beta-D-Fructose 6-phosphate (R02740, EC 5.3.1.9). Catalysed by glucose-6-phosphate isomerase: Gasu_20100, Gasu_55050.
* alpha-D-Glucose 6-phosphate <=> D-Fructose 6-phosphate (R13199, EC 5.3.1.9). Catalysed by glucose-6-phosphate isomerase: Gasu_20100, Gasu_55050.
* UDP-glucose => UDP-6-sulfoquinovose. UDP-glucose + Sulfite <=> UDP-6-sulfoquinovose + H2O (R05775, EC 3.13.1.1). Catalysed by UDP-sulfoquinovose synthase: Gasu_35090.
* GDP-mannose <=> GDP-L-galactose (R00889, EC 5.1.3.18). Catalysed by GDP-D-mannose 3', 5'-epimerase: Gasu_54810.
* GDP-mannose <=> GDP-L-gulose (R07672, EC 5.1.3.18). Catalysed by GDP-D-mannose 3', 5'-epimerase: Gasu_54810.
* D-Fructose => D-Fructose 6-phosphate. ATP + D-Fructose <=> ADP + D-Fructose 6-phosphate (R00760, EC 2.7.1.4). Catalysed by fructokinase: Gasu_01610.

[Modules complete in this genome]
* UDP-Glc biosynthesis, Glc => UDP-Glc (M00549)
* UDP-Gal biosynthesis, Gal => UDP-Gal (M00554)
* UDP-GlcA/GalA biosynthesis, UDP-Glc => UDP-GlcA => UDP-GalA (M00999)
* GDP-Man biosynthesis, Fru-6P => GDP-Man (M01000)
